L-arginine biosynthesis in Stieleria varia

Class: Amino-acid biosynthesis. Proteins placed by automatic annotation (unreviewed entries).

Sub-pathway: N(2)-acetyl-L-ornithine from L-glutamate
Step 1 of 4: amino-acid N-acetyltransferase (EC 2.3.1.1); glutamate N-acetyltransferase (EC 2.3.1.35). Genes: argJ (Pla52n_23120, A0A5C6AWF4)
  L-glutamate + acetyl-CoA = N-acetyl-L-glutamate + CoA + H(+) [RHEA:24292]
  N(2)-acetyl-L-ornithine + L-glutamate = N-acetyl-L-glutamate + L-ornithine [RHEA:15349]
Step 2 of 4: acetylglutamate kinase (EC 2.7.2.8). Genes: argB (Pla52n_59040, A0A5C6A1E8)
  N-acetyl-L-glutamate + ATP = N-acetyl-L-glutamyl 5-phosphate + ADP [RHEA:14629]
Step 3 of 4: N-acetyl-gamma-glutamyl-phosphate reductase (EC 1.2.1.38). Genes: argC (Pla52n_15520, A0A5C6B1X5)
  N-acetyl-L-glutamate 5-semialdehyde + phosphate + NADP(+) = N-acetyl-L-glutamyl 5-phosphate + NADPH + H(+) [RHEA:21588]

Sub-pathway: carbamoyl phosphate from bicarbonate
Step 1 of 1: carbamoyl-phosphate synthase (glutamine-hydrolyzing) (EC 6.3.5.5). Genes: carA (Pla52n_33430, A0A5C6AQG4)
  hydrogencarbonate + L-glutamine + 2 ATP + H2O = carbamoyl phosphate + L-glutamate + 2 ADP + phosphate + 2 H(+) [RHEA:18633]
  L-glutamine + H2O = L-glutamate + NH4(+) [RHEA:15889]
Step 1 of 1: carbamoyl-phosphate synthase (glutamine-hydrolyzing) (EC 6.3.5.5); carbamoyl-phosphate synthase (ammonia) (EC 6.3.4.16). Genes: carB (Pla52n_66760, A0A5C5ZUN7)
  hydrogencarbonate + L-glutamine + 2 ATP + H2O = carbamoyl phosphate + L-glutamate + 2 ADP + phosphate + 2 H(+) [RHEA:18633]
  hydrogencarbonate + NH4(+) + 2 ATP = carbamoyl phosphate + 2 ADP + phosphate + 2 H(+) [RHEA:18029]

Sub-pathway: L-arginine from L-ornithine and carbamoyl phosphate
Step 2 of 3: argininosuccinate synthase (EC 6.3.4.5). Genes: argG (Pla52n_41260, A0A5C6AMQ4)
  L-citrulline + L-aspartate + ATP = 2-(N(omega)-L-arginino)succinate + AMP + diphosphate + H(+) [RHEA:10932]
Step 3 of 3: argininosuccinate lyase (EC 4.3.2.1). Genes: argH (Pla52n_21190, A0A5C6B397)
  2-(N(omega)-L-arginino)succinate = fumarate + L-arginine [RHEA:24020]
